AGORA2 Bacillus licheniformis ERR2221106: Glycerophospholipid metabolism (part 1 of 2)
Organism: Bacillus licheniformis ERR2221106
179 reactions and 27 genes.

- 1,2-Dianteisoheptadecanoyl-sn-glycerol + UDPglucose ⇌ H+ + Monoglucosyl-1,2 dianteisoheptadecanoylglycerol + UDP in the cytosol. anteisoheptadecanoyl-UDP-glucosyltransferase (monoglucosyl), encoded by ERR2221106.contigs.RAST.CDS.1498 or ERR2221106.contigs.RAST.CDS.1769.
- Monoglucosyl-1,2 dianteisoheptadecanoylglycerol + UDPglucose ⇌ Diglucosyl-1,2 dianteisoheptadecanoylglycerol + H+ + UDP in the cytosol. anteisoheptadecanoyl-UDP-glucosyltransferase (diglucosyl), encoded by ERR2221106.contigs.RAST.CDS.1769 or ERR2221106.contigs.RAST.CDS.1498.
- 14-methyl-hexa-decanoyl-ACP + CoA ⇌ acyl carrier protein + fa12coa,Anteiso-C17:0 CoA Anteisoheptadecanoyl-CoA in the cytosol. 14-methyl-hexa-decanoyl-ACP[acyl-carrier-protein] transferase (EC 2.3.1.180), encoded by ERR2221106.contigs.RAST.CDS.3384.
- 2-methylbutanoyl-CoA(4-) + acyl carrier protein ⇌ 2-methylbutanoyl-ACP,2-methylbutyryl-ACP + CoA in the cytosol. 2-methylbutanoyl-CoA[acyl-carrier-protein] transferase (EC 2.3.1.180), encoded by ERR2221106.contigs.RAST.CDS.3384.
- 12-methyl-tetra-decanoyl-ACP + CoA ⇌ acyl carrier protein + fa4coa,Anteiso-C15:0 CoA Anteisopentadecanoyl-CoA in the cytosol. 12-methyl-tetra-decanoyl-ACP[acyl-carrier-protein] transferase (EC 2.3.1.180), encoded by ERR2221106.contigs.RAST.CDS.3384.
- acyl carrier protein + isobutyryl-CoA(4-) ⇌ 2-methylpropionyl-ACP,isobutyryl-ACP + CoA in the cytosol. 2-methylpropionyl-CoA[acyl-carrier-protein] transferase (EC 2.3.1.180), encoded by ERR2221106.contigs.RAST.CDS.3384.
- 14-methyl-pentadecanoyl-ACP + CoA ⇌ acyl carrier protein + fa6coa,Iso-C16:0 CoA Isohexadecanoyl-CoA in the cytosol. 14-methyl-pentadecanoyl-ACP[acyl-carrier-protein] transferase (EC 2.3.1.180), encoded by ERR2221106.contigs.RAST.CDS.3384.
- 15-methyl-hexa-decanoyl-ACP + CoA ⇌ acyl carrier protein + fa11coa, Iso-C17:0 CoA Isoheptadecanoyl-CoA in the cytosol. 15-methyl-hexa-decanoyl-ACP[acyl-carrier-protein] transferase (EC 2.3.1.180), encoded by ERR2221106.contigs.RAST.CDS.3384.
- 13-methyl-tetra-decanoyl-ACP + CoA ⇌ acyl carrier protein + fa3coa,Iso-C15:0 CoA Isopentadecanoyl-CoA in the cytosol. 13-methyl-tetra-decanoyl-ACP[acyl-carrier-protein] transferase (EC 2.3.1.180), encoded by ERR2221106.contigs.RAST.CDS.3384.
- 12-methyl-tridecanoyl-ACP + CoA ⇌ acyl carrier protein + fa1coa,Iso-C14:0 CoA Isotetradecanoyl-CoA in the cytosol. 12-methyl-tridecanoyl-ACP[acyl-carrier-protein] transferase (EC 2.3.1.180), encoded by ERR2221106.contigs.RAST.CDS.3384.
- acyl carrier protein + Isovaleryl-CoA ⇌ 3-methylbutanoyl-ACP,isovaleryl-ACP + CoA in the cytosol. 3-methylbutanoyl-CoA[acyl-carrier-protein] transferase (EC 2.3.1.180), encoded by ERR2221106.contigs.RAST.CDS.3384.
- CoA + Palmitoyl-ACP (n-C16:0ACP) ⇌ acyl carrier protein + Palmitoyl-CoA (n-C16:0CoA) in the cytosol. hexadecanoyl-ACP[acyl-carrier-protein] transferase (EC 2.3.1.180), encoded by ERR2221106.contigs.RAST.CDS.3384.
- CoA + Octadecanoyl-ACP (n-C18:0ACP) ⇌ acyl carrier protein + Stearoyl-CoA (n-C18:0CoA) in the cytosol. stearyl-ACP[acyl-carrier-protein] transferase (EC 2.3.1.180), encoded by ERR2221106.contigs.RAST.CDS.3384.
- CoA + Myristoyl-ACP (n-C14:0ACP) ⇌ acyl carrier protein + Tetradecanoyl-CoA (n-C14:0CoA) in the cytosol. tetradecanoyl-ACP[acyl-carrier-protein] transferase (EC 2.3.1.180), encoded by ERR2221106.contigs.RAST.CDS.3384.
- 1-tetradecanoyl-sn-glycerol 3-phosphate + Tetradecanoyl-CoA (n-C14:0CoA) → CoA + 1,2-ditetradecanoyl-sn-glycerol 3-phosphate in the cytosol. myristoyl-1-acylglycerol-3-phosphate O-acyltransferase (EC 2.3.1.51), encoded by ERR2221106.contigs.RAST.CDS.1010.
- CTP + H+ + 1,2-ditetradecanoyl-sn-glycerol 3-phosphate → CDP-1,2-ditetradecanoylglycerol + Diphosphate in the cytosol. CDP-diacylglycerol synthetase (n-C14:0) (EC 2.7.7.41), encoded by ERR2221106.contigs.RAST.CDS.3320.
- CDP-1,2-ditetradecanoylglycerol + Glycerol 3-phosphate → CMP + H+ + Phosphatidylglycerophosphate (ditetradecanoyl, n-C14:0) in the cytosol. Phosphatidylglycerol synthase (n-C14:0) (EC 2.7.8.5), encoded by ERR2221106.contigs.RAST.CDS.3279.
- CDP-1,2-ditetradecanoylglycerol + L-serine → CMP + H+ + phosphatidylserine (ditetradecanoyl, n-C14:0) in the cytosol. Phosphatidylserine syntase (n-C14:0) (EC 2.7.8.8), encoded by ERR2221106.contigs.RAST.CDS.1816.
- H+ + phosphatidylserine (ditetradecanoyl, n-C14:0) → CO2 + phosphatidylethanolamine (ditetradecanoyl, n-C14:0) in the cytosol. Phosphatidylserine decarboxylase (n-C14:0) (EC 4.1.1.65), encoded by ERR2221106.contigs.RAST.CDS.1818.
- 1-octadecanoyl-sn-glycerol 3-phosphate + Stearoyl-CoA (n-C18:0CoA) → CoA + 1,2-dioctadecanoyl-sn-glycerol 3-phosphate in the cytosol. stearoyl-1-acylglycerol-3-phosphate O-acyltransferase (EC 2.3.1.51), encoded by ERR2221106.contigs.RAST.CDS.1010.
- CTP + H+ + 1,2-dioctadecanoyl-sn-glycerol 3-phosphate → CDP-1,2-dioctadecanoylglycerol + Diphosphate in the cytosol. CDP-diacylglycerol synthetase (n-C18:0) (EC 2.7.7.41), encoded by ERR2221106.contigs.RAST.CDS.3320.
- CDP-1,2-dioctadecanoylglycerol + Glycerol 3-phosphate → CMP + H+ + Phosphatidylglycerophosphate (dioctadecanoyl, n-C18:0) in the cytosol. Phosphatidylglycerol synthase (n-C18:0) (EC 2.7.8.5), encoded by ERR2221106.contigs.RAST.CDS.3279.
- H2O + Phosphatidylglycerophosphate (dioctadecanoyl, n-C18:0) → Phosphatidylglycerol (dioctadecanoyl, n-C18:0) + phosphate in the cytosol. phosphatidylglycerol phosphate phosphatase (n-C18:0) (EC 3.1.3.27), no gene assigned.
- 2 Phosphatidylglycerol (dioctadecanoyl, n-C18:0) ⇌ cardiolipin (tetraoctadecanoyl, n-C18:0) + Glycerol in the cytosol. stearoyl-cardiolipin synthase (EC 2.7.8.-), encoded by ERR2221106.contigs.RAST.CDS.2990 or ERR2221106.contigs.RAST.CDS.3069.
- 2 Phosphatidylglycerol (ditetradecanoyl, n-C14:0) ⇌ cardiolipin (tetratetradecanoyl, n-C14:0) + Glycerol in the cytosol. myristoyl-cardiolipin synthase (EC 2.7.8.-), encoded by ERR2221106.contigs.RAST.CDS.3069 or ERR2221106.contigs.RAST.CDS.2990.
- 2 Phosphatidylglycerol (dihexadecanoyl, n-C16:0) ⇌ cardiolipin (tetrahexadecanoyl, n-C16:0) + Glycerol in the cytosol. palmitoyl-cardiolipin synthase (EC 2.7.8.-), encoded by ERR2221106.contigs.RAST.CDS.3069 or ERR2221106.contigs.RAST.CDS.2990.
- 2 Phosphatidylglycerol (12-methyl-tetradecanoyl, anteiso-C15) ⇌ cardiolipin (12-methyl-tetradecanoyl, anteiso-C15) + Glycerol in the cytosol. anteisopentadecanoyl-cardiolipin synthase (EC 2.7.8.-), encoded by ERR2221106.contigs.RAST.CDS.3069 or ERR2221106.contigs.RAST.CDS.2990.
- 2 Phosphatidylglycerol (14-methyl-hexadecanoyl, anteiso-C17) ⇌ cardiolipin (14-methyl-hexadecanoyl, anteiso-C17) + Glycerol in the cytosol. anteisoheptadecanoyl-cardiolipin synthase (EC 2.7.8.-), encoded by ERR2221106.contigs.RAST.CDS.3069 or ERR2221106.contigs.RAST.CDS.2990.
- 2 Phosphatidylglycerol (12-methyltridecanoyl, iso-C14) ⇌ cardiolipin (12-methyl-tridecanoyl, iso-C14) + Glycerol in the cytosol. isotetradecanoyl-cardiolipin synthase (EC 2.7.8.-), encoded by ERR2221106.contigs.RAST.CDS.3069 or ERR2221106.contigs.RAST.CDS.2990.
- 2 Phosphatidylglycerol (13-methyltetradecanoyl, iso-C15) ⇌ cardiolipin (13-methyl-tetradecanoyl, iso-C15) + Glycerol in the cytosol. isopentadecanoyl-cardiolipin synthase (EC 2.7.8.-), encoded by ERR2221106.contigs.RAST.CDS.3069 or ERR2221106.contigs.RAST.CDS.2990.
- 2 Phosphatidylglycerol (14-methylpentadecanoyl, iso-C16) ⇌ cardiolipin (14-methyl-pentadecanoyl, iso-C16) + Glycerol in the cytosol. isohexadecanoyl-cardiolipin synthase (EC 2.7.8.-), encoded by ERR2221106.contigs.RAST.CDS.2990 or ERR2221106.contigs.RAST.CDS.3069.
- 2 Phosphatidylglycerol (15-methyl-hexadecanoyl, iso-C17) ⇌ cardiolipin (15-methyl-hexadecanoyl, iso-C17) + Glycerol in the cytosol. isoheptadecanoyl-cardiolipin synthase (EC 2.7.8.-), encoded by ERR2221106.contigs.RAST.CDS.2990 or ERR2221106.contigs.RAST.CDS.3069.
- Glycerol + NAD+ → glycerone + H+ + NADH in the cytosol. Glycerol dehydrogenase (EC 1.1.1.6), encoded by ERR2221106.contigs.RAST.CDS.2338 or ERR2221106.contigs.RAST.CDS.588.
- ATP + Glycerol → ADP + Glycerol 3-phosphate + H+ in the cytosol. Glycerol Kinase (EC 2.7.1.30), encoded by ERR2221106.contigs.RAST.CDS.981.
- Dodecanoyl-ACP (n-C12:0ACP) + Glycerol 3-phosphate → 1-acyl-sn-glycerol 3-phosphate(2-) + acyl carrier protein in the cytosol. glycerol-3-phosphate acyltransferase (C12:0) (EC 2.3.1.15), encoded by ERR2221106.contigs.RAST.CDS.3385 and ERR2221106.contigs.RAST.CDS.336.
- 1-acyl-sn-glycerol 3-phosphate(2-) + Dodecanoyl-ACP (n-C12:0ACP) → acyl carrier protein + 1,2-didodecanoyl-sn-glycerol 3-phosphate in the cytosol. 1-tetradecanoyl-sn-glycerol 3-phosphate O-acyltransferase (n-C12:0) (EC 2.3.1.51), encoded by ERR2221106.contigs.RAST.CDS.1010.
- CTP + H+ + 1,2-didodecanoyl-sn-glycerol 3-phosphate → CDP-1,2-didodecanoylglycerol + Diphosphate in the cytosol. CDP-diacylglycerol synthetase (n-C12:0) (EC 2.7.7.41), encoded by ERR2221106.contigs.RAST.CDS.3320.
- CDP-1,2-didodecanoylglycerol + Glycerol 3-phosphate → CMP + H+ + Phosphatidylglycerophosphate (didodecanoyl, n-C12:0) in the cytosol. Phosphatidylglycerol synthase (n-C12:0) (EC 2.7.8.5), encoded by ERR2221106.contigs.RAST.CDS.3279.
- CDP-1,2-didodecanoylglycerol + L-serine → CMP + H+ + phosphatidylserine (didodecanoyl, n-C12:0) in the cytosol. Phosphatidylserine syntase (n-C12:0) (EC 2.7.8.8), encoded by ERR2221106.contigs.RAST.CDS.1816.
- H+ + phosphatidylserine (didodecanoyl, n-C12:0) → CO2 + phosphatidylethanolamine (didodecanoyl, n-C12:0) in the cytosol. Phosphatidylserine decarboxylase (n-C12:0) (EC 4.1.1.65), encoded by ERR2221106.contigs.RAST.CDS.1818.
- 1-acyl-sn-glycerol 3-phosphate(2-) + H2O → laurate + Glycerol 3-phosphate + H+ in the cytosol. Lysophospholipase L1 (2-acylglycerophosphotidate, n-C12:0) (EC 3.1.1.5), encoded by ERR2221106.contigs.RAST.CDS.4489.
- Glycerol 3-phosphate + Myristoyl-ACP (n-C14:0ACP) → 1-tetradecanoyl-sn-glycerol 3-phosphate + acyl carrier protein in the cytosol. glycerol-3-phosphate acyltransferase (C14:0) (EC 2.3.1.15), encoded by ERR2221106.contigs.RAST.CDS.336 and ERR2221106.contigs.RAST.CDS.3385.
- 1-tetradecanoyl-sn-glycerol 3-phosphate + Myristoyl-ACP (n-C14:0ACP) → acyl carrier protein + 1,2-ditetradecanoyl-sn-glycerol 3-phosphate in the cytosol. 1-tetradecanoyl-sn-glycerol 3-phosphate O-acyltransferase (n-C14:0) (EC 2.3.1.51), encoded by ERR2221106.contigs.RAST.CDS.1010.
- 1-tetradecanoyl-sn-glycerol 3-phosphate + H2O → Glycerol 3-phosphate + H+ + tetradecanoate (n-C14:0) in the cytosol. Lysophospholipase L1 (2-acylglycerophosphotidate, n-C14:0) (EC 3.1.1.5), encoded by ERR2221106.contigs.RAST.CDS.4489.
- Glycerol 3-phosphate + cis-tetradec-7-enoyl-[acyl-carrier protein] (n-C14:1) → 1-tetradec-7-enoyl-sn-glycerol 3-phosphate + acyl carrier protein in the cytosol. glycerol-3-phosphate acyltransferase (C14:1) (EC 2.3.1.15), encoded by ERR2221106.contigs.RAST.CDS.336 and ERR2221106.contigs.RAST.CDS.3385.
- 1-tetradec-7-enoyl-sn-glycerol 3-phosphate + cis-tetradec-7-enoyl-[acyl-carrier protein] (n-C14:1) → acyl carrier protein + 1,2-ditetradec-7-enoyl-sn-glycerol 3-phosphate in the cytosol. 1-tetradec-7-enoyl-sn-glycerol 3-phosphate O-acyltransferase (n-C14:1) (EC 2.3.1.51), encoded by ERR2221106.contigs.RAST.CDS.1010.
- CTP + H+ + 1,2-ditetradec-7-enoyl-sn-glycerol 3-phosphate → CDP-1,2-ditetradec-7-enoylglycerol + Diphosphate in the cytosol. CDP-diacylglycerol synthetase (n-C14:1) (EC 2.7.7.41), encoded by ERR2221106.contigs.RAST.CDS.3320.
- CDP-1,2-ditetradec-7-enoylglycerol + Glycerol 3-phosphate → CMP + H+ + Phosphatidylglycerophosphate (ditetradec-7-enoyl, n-C14:1) in the cytosol. Phosphatidylglycerol synthase (n-C14:1) (EC 2.7.8.5), encoded by ERR2221106.contigs.RAST.CDS.3279.
- CDP-1,2-ditetradec-7-enoylglycerol + L-serine → CMP + H+ + phosphatidylserine (ditetradec-7-enoyl, n-C14:1) in the cytosol. Phosphatidylserine syntase (n-C14:1) (EC 2.7.8.8), encoded by ERR2221106.contigs.RAST.CDS.1816.
- H+ + phosphatidylserine (ditetradec-7-enoyl, n-C14:1) → CO2 + phosphatidylethanolamine (ditetradec-7-enoyl, n-C14:1) in the cytosol. Phosphatidylserine decarboxylase (n-C14:1) (EC 4.1.1.65), encoded by ERR2221106.contigs.RAST.CDS.1818.
- 1-tetradec-7-enoyl-sn-glycerol 3-phosphate + H2O → Glycerol 3-phosphate + H+ + tetradecenoate (n-C14:1) in the cytosol. Lysophospholipase L1 (2-acylglycerophosphotidate, n-C14:1) (EC 3.1.1.5), encoded by ERR2221106.contigs.RAST.CDS.4489.
- Glycerol 3-phosphate + Palmitoyl-ACP (n-C16:0ACP) → 1-hexadecanoyl-sn-glycerol 3-phosphate + acyl carrier protein in the cytosol. glycerol-3-phosphate acyltransferase (C16:0) (EC 2.3.1.15), encoded by ERR2221106.contigs.RAST.CDS.336 and ERR2221106.contigs.RAST.CDS.3385.
- 1-hexadecanoyl-sn-glycerol 3-phosphate + Palmitoyl-CoA (n-C16:0CoA) → CoA + 1,2-dihexadecanoyl-sn-glycerol 3-phosphate in the cytosol. palmitoyl-1-acylglycerol-3-phosphate O-acyltransferase (EC 2.3.1.51), encoded by ERR2221106.contigs.RAST.CDS.1010.
- CTP + H+ + 1,2-dihexadecanoyl-sn-glycerol 3-phosphate → CDP-1,2-dihexadecanoylglycerol + Diphosphate in the cytosol. CDP-diacylglycerol synthetase (n-C16:0) (EC 2.7.7.41), encoded by ERR2221106.contigs.RAST.CDS.3320.
- CDP-1,2-dihexadecanoylglycerol + Glycerol 3-phosphate → CMP + H+ + Phosphatidylglycerophosphate (dihexadecanoyl, n-C16:0) in the cytosol. Phosphatidylglycerol synthase (n-C16:0) (EC 2.7.8.5), encoded by ERR2221106.contigs.RAST.CDS.3279.
- CDP-1,2-dihexadecanoylglycerol + L-serine → CMP + H+ + phosphatidylserine (dihexadecanoyl, n-C16:0) in the cytosol. Phosphatidylserine syntase (n-C16:0) (EC 2.7.8.8), encoded by ERR2221106.contigs.RAST.CDS.1816.
- H+ + phosphatidylserine (dihexadecanoyl, n-C16:0) → CO2 + phosphatidylethanolamine (dihexadecanoyl, n-C16:0) in the cytosol. Phosphatidylserine decarboxylase (n-C16:0) (EC 4.1.1.65), encoded by ERR2221106.contigs.RAST.CDS.1818.
- 1-hexadecanoyl-sn-glycerol 3-phosphate + Palmitoyl-ACP (n-C16:0ACP) → acyl carrier protein + 1,2-dihexadecanoyl-sn-glycerol 3-phosphate in the cytosol. 1-hexadecanoyl-sn-glycerol 3-phosphate O-acyltransferase (n-C16:0) (EC 2.3.1.51), encoded by ERR2221106.contigs.RAST.CDS.1010.
- 1-hexadecanoyl-sn-glycerol 3-phosphate + H2O → Glycerol 3-phosphate + H+ + Hexadecanoate (n-C16:0) in the cytosol. Lysophospholipase L1 (2-acylglycerophosphotidate, n-C16:0) (EC 3.1.1.5), encoded by ERR2221106.contigs.RAST.CDS.4489.
- Glycerol 3-phosphate + cis-hexadec-9-enoyl-[acyl-carrier protein] (n-C16:1) → 1-hexadec-9-enoyl-sn-glycerol 3-phosphate + acyl carrier protein in the cytosol. glycerol-3-phosphate acyltransferase (C16:1) (EC 2.3.1.15), encoded by ERR2221106.contigs.RAST.CDS.3385 and ERR2221106.contigs.RAST.CDS.336.
- 1-hexadec-9-enoyl-sn-glycerol 3-phosphate + cis-hexadec-9-enoyl-[acyl-carrier protein] (n-C16:1) → acyl carrier protein + 1,2-dihexadec-9-enoyl-sn-glycerol 3-phosphate in the cytosol. 1-hexadec-7-enoyl-sn-glycerol 3-phosphate O-acyltransferase (n-C16:1) (EC 2.3.1.51), encoded by ERR2221106.contigs.RAST.CDS.1010.
- CTP + H+ + 1,2-dihexadec-9-enoyl-sn-glycerol 3-phosphate → CDP-1,2-dihexadec-9-enoylglycerol + Diphosphate in the cytosol. CDP-diacylglycerol synthetase (n-C16:1) (EC 2.7.7.41), encoded by ERR2221106.contigs.RAST.CDS.3320.
- CDP-1,2-dihexadec-9-enoylglycerol + Glycerol 3-phosphate → CMP + H+ + Phosphatidylglycerophosphate (dihexadec-9-enoyl, n-C16:1) in the cytosol. Phosphatidylglycerol synthase (n-C16:1) (EC 2.7.8.5), encoded by ERR2221106.contigs.RAST.CDS.3279.
- CDP-1,2-dihexadec-9-enoylglycerol + L-serine → CMP + H+ + phosphatidylserine (dihexadec-9-enoyl, n-C16:1) in the cytosol. Phosphatidylserine syntase (n-C16:1) (EC 2.7.8.8), encoded by ERR2221106.contigs.RAST.CDS.1816.
- H+ + phosphatidylserine (dihexadec-9-enoyl, n-C16:1) → CO2 + phosphatidylethanolamine (dihexadec-9enoyl, n-C16:1) in the cytosol. Phosphatidylserine decarboxylase (n-C16:1) (EC 4.1.1.65), encoded by ERR2221106.contigs.RAST.CDS.1818.
- 1-hexadec-9-enoyl-sn-glycerol 3-phosphate + H2O → Glycerol 3-phosphate + H+ + Hexadecenoate (n-C16:1) in the cytosol. Lysophospholipase L1 (2-acylglycerophosphotidate, n-C16:1) (EC 3.1.1.5), encoded by ERR2221106.contigs.RAST.CDS.4489.
- Glycerol 3-phosphate + Octadecanoyl-ACP (n-C18:0ACP) → 1-octadecanoyl-sn-glycerol 3-phosphate + acyl carrier protein in the cytosol. glycerol-3-phosphate acyltransferase (C18:0) (EC 2.3.1.15), encoded by ERR2221106.contigs.RAST.CDS.3385 and ERR2221106.contigs.RAST.CDS.336.
- 1-octadecanoyl-sn-glycerol 3-phosphate + Octadecanoyl-ACP (n-C18:0ACP) → acyl carrier protein + 1,2-dioctadecanoyl-sn-glycerol 3-phosphate in the cytosol. 1-octadecanoyl-sn-glycerol 3-phosphate O-acyltransferase (n-C18:0) (EC 2.3.1.51), encoded by ERR2221106.contigs.RAST.CDS.1010.
- 1-octadecanoyl-sn-glycerol 3-phosphate + H2O → Glycerol 3-phosphate + H+ + octadecanoate (n-C18:0) in the cytosol. Lysophospholipase L1 (2-acylglycerophosphotidate, n-C18:0) (EC 3.1.1.5), encoded by ERR2221106.contigs.RAST.CDS.4489.
- Glycerol 3-phosphate + cis-octadec-11-enoyl-[acyl-carrier protein] (n-C18:1) → 1-octadec-11-enoyl-sn-glycerol 3-phosphate + acyl carrier protein in the cytosol. glycerol-3-phosphate acyltransferase (C18:1) (EC 2.3.1.15), encoded by ERR2221106.contigs.RAST.CDS.336 and ERR2221106.contigs.RAST.CDS.3385.
- 1-octadec-11-enoyl-sn-glycerol 3-phosphate + cis-octadec-11-enoyl-[acyl-carrier protein] (n-C18:1) → acyl carrier protein + 1,2-dioctadec-11-enoyl-sn-glycerol 3-phosphate in the cytosol. 1-octadec-7-enoyl-sn-glycerol 3-phosphate O-acyltransferase (n-C18:1) (EC 2.3.1.51), encoded by ERR2221106.contigs.RAST.CDS.1010.
- CTP + H+ + 1,2-dioctadec-11-enoyl-sn-glycerol 3-phosphate → CDP-1,2-dioctadec-11-enoylglycerol + Diphosphate in the cytosol. CDP-diacylglycerol synthetase (n-C18:1) (EC 2.7.7.41), encoded by ERR2221106.contigs.RAST.CDS.3320.
- CDP-1,2-dioctadec-11-enoylglycerol + Glycerol 3-phosphate → CMP + H+ + Phosphatidylglycerophosphate (dioctadec-11-enoyl, n-C18:1) in the cytosol. Phosphatidylglycerol synthase (n-C18:1) (EC 2.7.8.5), encoded by ERR2221106.contigs.RAST.CDS.3279.
- CDP-1,2-dioctadec-11-enoylglycerol + L-serine → CMP + H+ + phosphatidylserine (dioctadec-11-enoyl, n-C18:1) in the cytosol. Phosphatidylserine syntase (n-C18:1) (EC 2.7.8.8), encoded by ERR2221106.contigs.RAST.CDS.1816.
- H+ + phosphatidylserine (dioctadec-11-enoyl, n-C18:1) → CO2 + phosphatidylethanolamine (dioctadec-11-enoyl, n-C18:1) in the cytosol. Phosphatidylserine decarboxylase (n-C18:1) (EC 4.1.1.65), encoded by ERR2221106.contigs.RAST.CDS.1818.
- 1-octadec-11-enoyl-sn-glycerol 3-phosphate + H2O → Glycerol 3-phosphate + H+ + octadecenoate (n-C18:1) in the cytosol. Lysophospholipase L1 (2-acylglycerophosphotidate, n-C18:1) (EC 3.1.1.5), encoded by ERR2221106.contigs.RAST.CDS.4489.
- fa4coa,Anteiso-C15:0 CoA Anteisopentadecanoyl-CoA + Glycerol 3-phosphate + H+ → 1-anteisopentadecanoyl-sn-glycerol 3-phosphate (12-methyl-tetradecanoyl, anteiso-C15) + CoA in the cytosol. anteisopentadecanoyl-glycerol-3-phosphate O-acyltransferase (EC 2.3.1.15), encoded by ERR2221106.contigs.RAST.CDS.336 and ERR2221106.contigs.RAST.CDS.3385.
- 1-anteisopentadecanoyl-sn-glycerol 3-phosphate (12-methyl-tetradecanoyl, anteiso-C15) + fa4coa,Anteiso-C15:0 CoA Anteisopentadecanoyl-CoA → CoA + H+ + 1,2-dianteisopentadecanoyl-sn-glycerol 3-phosphate (12-methyl-tetradecanoyl, anteiso-C15) in the cytosol. anteisopentadecanoyl-1-acylglycerol-3-phosphate O-acyltransferase (EC 2.3.1.51), encoded by ERR2221106.contigs.RAST.CDS.1010.
- CTP + H+ + 1,2-dianteisopentadecanoyl-sn-glycerol 3-phosphate (12-methyl-tetradecanoyl, anteiso-C15) → CDP-1,2-dianteisopentadecanoylglycerol (12-methyl-tetradecanoyl, anteiso-C15) + Diphosphate in the cytosol. anteisopentadecanoyl-phosphatidate cytidylyltransferase (EC 2.7.7.41), encoded by ERR2221106.contigs.RAST.CDS.3320.
- CDP-1,2-dianteisopentadecanoylglycerol (12-methyl-tetradecanoyl, anteiso-C15) + Glycerol 3-phosphate → CMP + H+ + Phosphatidylglycerophosphate (12-methyl-tetradecanoyl, anteiso-C15) in the cytosol. anteisopentadecanoyl-CDPdiacylglycerolsn-glycerol-3-phosphate 3-phosphatidyltransferase (EC 2.7.8.5), encoded by ERR2221106.contigs.RAST.CDS.3279.
- CDP-1,2-dianteisopentadecanoylglycerol (12-methyl-tetradecanoyl, anteiso-C15) + L-serine → CMP + H+ + Phosphatidylserine (12-methyl-tetradecanoyl, anteiso-C15) in the cytosol. anteisopentadecanoyl-CDPdiacylglycerol-serine O-phosphatidyltransferase (EC 2.7.8.8), encoded by ERR2221106.contigs.RAST.CDS.1816.
- H+ + Phosphatidylserine (12-methyl-tetradecanoyl, anteiso-C15) → CO2 + Phosphatidylethanolamine (12-methyl-tetradecanoyl, anteiso-C15) in the cytosol. anteisopentadecanoyl-phosphatidylserine decarboxylase (EC 4.1.1.65), encoded by ERR2221106.contigs.RAST.CDS.1818.
- fa12coa,Anteiso-C17:0 CoA Anteisoheptadecanoyl-CoA + Glycerol 3-phosphate → 1-anteisoheptadecanoyl-sn-glycerol 3-phosphate (14-methyl-hexadecanoyl, anteiso-C17) + CoA in the cytosol. anteisoheptadecanoyl-glycerol-3-phosphate O-acyltransferase (EC 2.3.1.15), encoded by ERR2221106.contigs.RAST.CDS.3385 and ERR2221106.contigs.RAST.CDS.336.
- 1-anteisoheptadecanoyl-sn-glycerol 3-phosphate (14-methyl-hexadecanoyl, anteiso-C17) + fa12coa,Anteiso-C17:0 CoA Anteisoheptadecanoyl-CoA → CoA + 1,2-dianteisoheptadecanoyl-sn-glycerol 3-phosphate (14-methyl-hexadecanoyl, anteiso-C17) in the cytosol. anteisoheptadecanoyl-1-acylglycerol-3-phosphate O-acyltransferase (EC 2.3.1.51), encoded by ERR2221106.contigs.RAST.CDS.1010.
- CTP + H+ + 1,2-dianteisoheptadecanoyl-sn-glycerol 3-phosphate (14-methyl-hexadecanoyl, anteiso-C17) → CDP-1,2-dianteisoheptadecanoylglycerol (14-methyl-hexadecanoyl, anteiso-C17) + Diphosphate in the cytosol. anteisoheptadecanoyl-phosphatidate cytidylyltransferase (EC 2.7.7.41), encoded by ERR2221106.contigs.RAST.CDS.3320.
- CDP-1,2-dianteisoheptadecanoylglycerol (14-methyl-hexadecanoyl, anteiso-C17) + Glycerol 3-phosphate → CMP + H+ + Phosphatidylglycerophosphate (14-methyl-hexadecanoyl, anteiso-C17) in the cytosol. anteisoheptadecanoyl-CDPdiacylglycerolsn-glycerol-3-phosphate 3-phosphatidyltransferase (EC 2.7.8.5), encoded by ERR2221106.contigs.RAST.CDS.3279.
- H2O + Phosphatidylglycerophosphate (14-methyl-hexadecanoyl, anteiso-C17) → Phosphatidylglycerol (14-methyl-hexadecanoyl, anteiso-C17) + phosphate in the cytosol. anteisoheptadecanoyl-Phosphatidylglycerophosphate phosphohydrolase (EC 3.1.3.27), no gene assigned.
- CDP-1,2-dianteisoheptadecanoylglycerol (14-methyl-hexadecanoyl, anteiso-C17) + L-serine → CMP + H+ + Phosphatidylserine (14-methyl-hexadecanoyl, anteiso-C17) in the cytosol. anteisoheptadecanoyl-CDPdiacylglycerol-serine O-phosphatidyltransferase (EC 2.7.8.8), encoded by ERR2221106.contigs.RAST.CDS.1816.
- H+ + Phosphatidylserine (14-methyl-hexadecanoyl, anteiso-C17) → CO2 + Phosphatidylethanolamine (14-methyl-hexadecanoyl, anteiso-C17) in the cytosol. anteisoheptadecanoyl-phosphatidylserine decarboxylase (EC 4.1.1.65), encoded by ERR2221106.contigs.RAST.CDS.1818.
- Glycerol 3-phosphate + H+ + fa1coa,Iso-C14:0 CoA Isotetradecanoyl-CoA → 1-isotetradecanoyl-sn-glycerol 3-phosphate (12-methyl-tridecanoyl, iso-C14) + CoA in the cytosol. isotetradecanoyl-glycerol-3-phosphate O-acyltransferase (EC 2.3.1.15), encoded by ERR2221106.contigs.RAST.CDS.336 and ERR2221106.contigs.RAST.CDS.3385.